Osmoregulated periplasmic glucan (OPG) biosynthesis in Hyphomonas polymorpha PS728

Class: Glycan metabolism. Proteins placed by automatic annotation (unreviewed entries).

Other members. Genes: HPO_07844 (A0A062V978)
